MapMan bin: Carbohydrate metabolism > nucleotide sugar biosynthesis > GDP-L-fucose biosynthesis > de novo biosynthesis > GDP-D-mannose 4,6-dehydratase (MUR1)
Species: Elaeis guineensis
Database: MapMan bin assignment (PLAZA 5.0)
Identifier: 3.13.2.1.1
Parent bin: Carbohydrate metabolism > nucleotide sugar biosynthesis > GDP-L-fucose biosynthesis > de novo biosynthesis

Genes assigned to this bin (2):
- p5.00_sc00024_p0075
- p5.00_sc00169_p0018
